A KEGG organism pathway
Organism: Dasypus novemcinctus (nine-banded armadillo) (Eukaryotes > Animals > Mammals > other Eutheria)
Projected from a reference pathway through KEGG orthologs, so not all of it need apply to this organism.

[Interactions and regulation (reference wiring, genes placed by orthology)]
- 2-5A activates OAS1 and RNASEL.
- RIGI activates 101422140 [MAVS].
- 101422140 [MAVS] indirectly activates CHUK/IKBKB/IKBKG.
- 101422140 [MAVS] binds TRAF3.
- TRAF3 indirectly activates the complex of TBK1 + IKBKE.
- The complex of TBK1 + IKBKE activates IRF3/IRF7 by phosphorylation.
- IRF3/IRF7 induces expression of IFNB1 group (IFNB1, 101418868 [IFNA], 101419317 [IFNA], 101419758 [IFNA], 101425111 [IFNA], 101432987 [IFNA], 101447879 [IFNA]), IFNG, TNF and CXCL10.
- CHUK/IKBKB/IKBKG phosphorylates NFKBIA.
- NFKB1/RELA dissociates from NFKBIA.
- NFKB1/RELA induces expression of TNF and CXCL10.
- EIF2AK1 group (EIF2AK1, EIF2AK2, EIF2AK3, EIF2AK4) activates 101413213 [IFIT1]/101444888 [IFIT1]/111758627 [IFIT1] and EIF2S1.
- EIF2AK1 group activates CHUK/IKBKB/IKBKG by phosphorylation.
- 101413213 [IFIT1]/101444888 [IFIT1]/111758627 [IFIT1] inhibits EIF3E.
- TLR3 activates TICAM1.
- TICAM1 activates TRAF3 and the complex of TRAF6 + RIPK1.
- IFNB1 group activates the complex of IFNAR1 + IFNAR2.
- The complex of IFNAR1 + IFNAR2 binds JAK1/TYK2.
- JAK1/TYK2 activates STAT1/STAT2 by phosphorylation.
- STAT1/STAT2 binds IRF9.
- IRF9 induces expression of OAS1, EIF2AK1 group, 101413213 [IFIT1]/101444888 [IFIT1]/111758627 [IFIT1], IRF7, MX1 and RSAD2.
- SOCS3 inhibits STAT1/STAT2.
- EGF activates EGFR.
- EGFR binds GRB2.
- GRB2 binds SOS2.
- SOS2 activates HRAS group (HRAS, KRAS, NRAS, 101414240 [NRAS]).
- HRAS group activates BRAF/RAF1/ARAF.
- BRAF/RAF1/ARAF activates MAP2K1/MAP2K2.
- MAP2K1/MAP2K2 activates MAPK1/MAPK3 by phosphorylation.
- PIK3R3 group (PIK3R3, PIK3R2, PIK3R1, PIK3CB, PIK3CD, PIK3CA) activates Phosphatidylinositol-3,4,5-trisphosphate.
- Phosphatidylinositol-3,4,5-trisphosphate activates AKT2/AKT3/AKT1 by phosphorylation.
- AKT2/AKT3/AKT1 inhibits GSK3B, BAD and CDKN1A by phosphorylation.
- GSK3B inhibits CTNNB1.
- PPP2R1A group (PPP2R1A, PPP2R1B, PPP2R2A, PPP2R2D, PPP2R2C, PPP2R2B, PPP2CA, PPP2CB) indirectly inhibits STAT1/STAT2.
- PIAS1 inhibits STAT1/STAT2.
- YWHAQ group (YWHAQ, YWHAB, YWHAZ, YWHAE, YWHAH, YWHAG, 101442624 [YWHAB_Q_Z]) inhibits BRAF/RAF1/ARAF.
- TNF activates TNFRSF1A.
- TNFRSF1A binds TRADD.
- TRADD activates TRAF2 and FADD.
- TRAF2 indirectly activates CHUK/IKBKB/IKBKG.
- CHUK/IKBKB/IKBKG activates NFKBIA.
- FADD activates CASP8.
- CASP8 activates BID and CASP3.
- BID activates BAX and BAK1.
- BAK1 activates CYCS group (CYCS, 101413908 [CYC], 101416149 [CYC], 101433110 [CYC], 101442884 [CYC], 111759729 [CYC], 111763660 [CYC], 111764560 [CYC]).
- CYCS group activates CASP9.
- CASP9 activates CASP3.
- BAX activates CYCS group.
- TP53 induces expression of CDKN1A.
- CDKN1A inhibits CDK2/CDK4/CDK6.
- CDK2/CDK4/CDK6 activates RB1.
- RB1 dissociates from E2F2/E2F3.
- PSME3/105747350 [PSME3] activates the complex of RXRA + NR1H3.
- The complex of RXRA + NR1H3 induces expression of CCND1, CDK4 and MYC.
- The complex of RXRA + PPARA induces expression of CCND1, CDK4 and MYC.
- FASLG activates FAS.
- FAS activates FADD.
- CFLAR inhibits CASP8.
- APAF1 binds CASP9.

[Genes]
- CLDN34 (101410640): claudin-34 [K06087]
- PPP2R1A (101410694): LOW QUALITY PROTEIN: serine/threonine-protein phosphatase 2A 65 kDa regulatory subunit A alpha isoform [K03456]
- IFNB1 (101410923): interferon beta [K05415]
- PPP2CA (101411009): serine/threonine-protein phosphatase 2A catalytic subunit alpha isoform [K04382; EC 3.1.3.16]
- IKBKB (101411204): inhibitor of nuclear factor kappa-B kinase subunit beta isoform X1 [K07209; EC 2.7.11.10]
- RNASEL (101411252): 2-5A-dependent ribonuclease isoform X1 [K01165]
- MYC (101411312): myc proto-oncogene protein isoform X1 [K04377]
- LDLR (101411649): low-density lipoprotein receptor [K12473]
- YWHAH (101411769): 14-3-3 protein eta [K16198]
- CLDN17 (101411848): claudin-17 [K06087]
- RXRA (101411907): retinoic acid receptor RXR-alpha isoform X2 [K08524]
- RIGI (101411955): LOW QUALITY PROTEIN: probable ATP-dependent RNA helicase DDX58 [K12646; EC 5.6.2.6]
- BRAF (101411989): LOW QUALITY PROTEIN: serine/threonine-protein kinase B-raf [K04365; EC 2.7.11.1]
- TRAF2 (101412100): TNF receptor-associated factor 2 [K03173; EC 2.3.2.27]
- KRAS (101412233): GTPase KRas isoform X4 [K07827]
- NFKBIA (101412730): LOW QUALITY PROTEIN: NF-kappa-B inhibitor alpha [K04734]
- CLDN7 (101413056): claudin-7 [K06087]
- CYCS (101413106): cytochrome c [K08738]
- IKBKE (101413159): inhibitor of nuclear factor kappa-B kinase subunit epsilon isoform X1 [K07211; EC 2.7.11.10]
- 101413213: interferon-induced protein with tetratricopeptide repeats 1 [K14217]
- FAS (101413233): tumor necrosis factor receptor superfamily member 6 isoform X1 [K04390]
- PPP2R1B (101413382): serine/threonine-protein phosphatase 2A 65 kDa regulatory subunit A beta isoform isoform X4 [K03456]
- CLDN14 (101413480): claudin-14 [K06087]
- CDK2 (101413678): cyclin-dependent kinase 2 [K02206; EC 2.7.11.22]
- 101413908: cytochrome c [K08738]
- PIAS1 (101414011): E3 SUMO-protein ligase PIAS1 [K04706; EC 2.3.2.-]
- 101414240: LOW QUALITY PROTEIN: GTPase NRas-like [K07828]
- CLDN5 (101414272): claudin-5 [K06087]
- EIF2AK3 (101414351): eukaryotic translation initiation factor 2-alpha kinase 3 isoform X3 [K08860; EC 2.7.11.1]
- BAD (101414407): bcl2-associated agonist of cell death [K02158]
- E2F2 (101414715): transcription factor E2F2 isoform X1 [K09389]
- FADD (101415698): FAS-associated death domain protein [K02373]
- IRF3 (101415954): interferon regulatory factor 3 [K05411]
- TP53 (101416069): cellular tumor antigen p53 [K04451]
- 101416149: cytochrome c [K08738]
- CDK4 (101416305): cyclin-dependent kinase 4 [K02089; EC 2.7.11.22]
- CLDN25 (101416315): putative claudin-25 [K06087]
- PPP2R2A (101416613): serine/threonine-protein phosphatase 2A 55 kDa regulatory subunit B alpha isoform isoform X3 [K04354]
- SCARB1 (101416759): LOW QUALITY PROTEIN: scavenger receptor class B member 1 [K13885]
- CLDN15 (101416898): claudin-15 [K06087]
- GSK3B (101417330): glycogen synthase kinase-3 beta isoform X1 [K03083; EC 2.7.11.26]
- FASLG (101417353): tumor necrosis factor ligand superfamily member 6 [K04389]
- RELA (101417885): transcription factor p65 [K04735]
- CLDN19 (101418006): claudin-19 [K06087]
- EGF (101418748): pro-epidermal growth factor isoform X1 [K04357]
- CTNNB1 (101418767): catenin beta-1 [K02105]
- 101418868: interferon alpha [K05414]
- AKT2 (101419022): RAC-beta serine/threonine-protein kinase isoform X1 [K04456; EC 2.7.11.1]
- ARAF (101419167): serine/threonine-protein kinase A-Raf [K08845; EC 2.7.11.1]
- YWHAQ (101419182): 14-3-3 protein theta [K16197]
- YWHAB (101419231): 14-3-3 protein beta/alpha [K16197]
- 101419317: interferon alpha [K05414]
- HRAS (101419480): GTPase HRas isoform X1 [K02833]
- 101419758: interferon alpha [K05414]
- PPP2R2D (101420251): serine/threonine-protein phosphatase 2A 55 kDa regulatory subunit B delta isoform [K04354]
- TNF (101420445): tumor necrosis factor [K03156]
- MAP2K2 (101420546): mitogen-activated protein kinase kinase 2 [K04369; EC 2.7.12.2]
- MX1 (101420557): interferon-induced GTP-binding protein Mx1 [K14754]
- CCND1 (101420648): G1/S-specific cyclin-D1 [K04503]
- RAF1 (101421211): RAF proto-oncogene serine/threonine-protein kinase isoform X1 [K04366; EC 2.7.11.1]
- EIF2S1 (101421250): eukaryotic translation initiation factor 2 subunit 1 [K03237]
- CLDN3 (101421454): claudin-3 [K06087]
- E2F3 (101421795): transcription factor E2F3 [K06620]
- IRF7 (101422123): interferon regulatory factor 7 [K09447]
- YWHAZ (101422125): 14-3-3 protein zeta/delta [K16197]
- 101422140: mitochondrial antiviral-signaling protein [K12648]
- GRB2 (101422156): growth factor receptor-bound protein 2 [K04364]
- IFNG (101422877): interferon gamma [K04687]
- CLDN12 (101423278): claudin-12 [K06087]
- YWHAG (101423341): 14-3-3 protein gamma [K16198]
- STAT2 (101423495): signal transducer and activator of transcription 2 [K11221]
- PIK3R3 (101423744): phosphatidylinositol 3-kinase regulatory subunit gamma [K02649]
- CDKN1A (101423941): cyclin-dependent kinase inhibitor 1 [K06625]
- EIF2AK1 (101424451): eukaryotic translation initiation factor 2-alpha kinase 1 isoform X1 [K16194; EC 2.7.11.1]
- PPP2R2C (101424579): protein phosphatase 2, regulatory subunit B, gamma isoform X1 [K04354]
- CLDN23 (101425087): claudin-23 [K06087]
- 101425111: interferon alpha [K05414]
- YWHAE (101425731): 14-3-3 protein epsilon isoform X1 [K06630]
- IFNAR1 (101425952): interferon alpha/beta receptor 1 [K05130]
- NR1H3 (101426093): oxysterols receptor LXR-alpha isoform X1 [K08536]
- IFNAR2 (101426836): interferon alpha/beta receptor 2 isoform X1 [K05131]
- BAK1 (101426878): bcl-2 homologous antagonist/killer [K14021]
- PIK3CB (101426945): phosphatidylinositol 4,5-bisphosphate 3-kinase catalytic subunit beta isoform [K00922; EC 2.7.1.153]
- TLR3 (101426982): toll-like receptor 3 [K05401]
- RIPK1 (101427202): receptor-interacting serine/threonine-protein kinase 1 [K02861; EC 2.7.11.1]
- EIF2AK2 (101427484): interferon-induced, double-stranded RNA-activated protein kinase [K16195; EC 2.7.11.1]
- TYK2 (101428688): LOW QUALITY PROTEIN: non-receptor tyrosine-protein kinase TYK2 [K11219; EC 2.7.10.2]
- TRADD (101428737): tumor necrosis factor receptor type 1-associated DEATH domain protein [K03171]
- AKT3 (101428799): RAC-gamma serine/threonine-protein kinase isoform X1 [K04456; EC 2.7.11.1]
- CHUK (101429772): inhibitor of nuclear factor kappa-B kinase subunit alpha isoform X1 [K04467; EC 2.7.11.10]
- TBK1 (101429820): serine/threonine-protein kinase TBK1 [K05410; EC 2.7.11.10]
- CDK6 (101429916): cyclin-dependent kinase 6 [K02091; EC 2.7.11.22]
- PPARA (101430243): peroxisome proliferator-activated receptor alpha isoform X4 [K07294]
- EIF2AK4 (101430409): eIF-2-alpha kinase GCN2 [K16196; EC 2.7.11.1]
- MAPK1 (101430570): mitogen-activated protein kinase 1 [K04371; EC 2.7.11.24]
- NRAS (101430817): GTPase NRas [K07828]
- TNFRSF1A (101431862): tumor necrosis factor receptor superfamily member 1A [K03158]
- BAX (101432154): apoptosis regulator BAX [K02159]
- CASP9 (101432519): caspase-9 [K04399; EC 3.4.22.62]
- APAF1 (101432735): apoptotic protease-activating factor 1 isoform X2 [K02084]
- JAK1 (101432776): LOW QUALITY PROTEIN: tyrosine-protein kinase JAK1 [K11217; EC 2.7.10.2]
- CASP8 (101432853): caspase-8 [K04398; EC 3.4.22.61]
- 101432987: interferon alpha [K05414]
- 101433110: cytochrome c [K08738]
- PIK3R2 (101433347): phosphatidylinositol 3-kinase regulatory subunit beta [K02649]
- SOS2 (101433544): son of sevenless homolog 2 [K03099]
- PPP2CB (101433564): serine/threonine-protein phosphatase 2A catalytic subunit beta isoform [K04382; EC 3.1.3.16]
- CLDN18 (101433682): claudin-18 isoform X1 [K06087]
- EIF3E (101433715): eukaryotic translation initiation factor 3 subunit E [K03250]
- TICAM1 (101433765): TIR domain-containing adapter molecule 1 [K05842]
- CLDN2 (101433876): claudin-2 [K06087]
- CFLAR (101434584): CASP8 and FADD-like apoptosis regulator isoform X2 [K04724]
- OAS1 (101434635): 2'-5'-oligoadenylate synthase 1 [K14216; EC 2.7.7.84]
- CLDN22 (101435214): claudin-22 [K06087]
- MAP2K1 (101435268): dual specificity mitogen-activated protein kinase kinase 1 isoform X1 [K04368; EC 2.7.12.2]
- PIK3R1 (101435351): phosphatidylinositol 3-kinase regulatory subunit alpha isoform X1 [K02649]
- CXCL10 (101435416): C-X-C motif chemokine 10 [K12671]
- MAPK3 (101435742): mitogen-activated protein kinase 3 [K04371; EC 2.7.11.24]
- 101436064: putative claudin-24 [K06087]
- STAT1 (101436399): signal transducer and activator of transcription 1-alpha/beta [K11220]
- CD81 (101436684): CD81 antigen [K06508]
- NFKB1 (101437556): LOW QUALITY PROTEIN: nuclear factor NF-kappa-B p105 subunit [K02580]
- TRAF3 (101437632): TNF receptor-associated factor 3 [K03174]
- CLDN4 (101438150): claudin-4 [K06087]
- BID (101438266): BH3-interacting domain death agonist isoform X1 [K04726]
- TRAF6 (101438500): TNF receptor-associated factor 6 [K03175; EC 2.3.2.27]
- CLDN10 (101439409): claudin-10 isoform X1 [K06087]
- IKBKG (101439489): NF-kappa-B essential modulator isoform X1 [K07210]
- CLDN6 (101441290): claudin-6 [K06087]
- SOCS3 (101441447): suppressor of cytokine signaling 3 [K04696]
- RB1 (101441708): LOW QUALITY PROTEIN: retinoblastoma-associated protein [K06618]
- CLDN9 (101441726): claudin-9 [K06087]
- CLDN1 (101441900): claudin-1 [K06087]
- CASP3 (101441936): caspase-3 isoform X1 [K02187; EC 3.4.22.56]
- CLDN16 (101442334): LOW QUALITY PROTEIN: claudin-16 [K06087]
- 101442624: 14-3-3 protein beta/alpha [K16197]
- 101442884: cytochrome c [K08738]
- PIK3CD (101443761): phosphatidylinositol 4,5-bisphosphate 3-kinase catalytic subunit delta isoform isoform X1 [K00922; EC 2.7.1.153]
- PPP2R2B (101444108): serine/threonine-protein phosphatase 2A 55 kDa regulatory subunit B beta isoform isoform X1 [K04354]
- STAT3 (101444225): signal transducer and activator of transcription 3 isoform X1 [K04692]
- PIK3CA (101444276): phosphatidylinositol 4,5-bisphosphate 3-kinase catalytic subunit alpha isoform [K00922; EC 2.7.1.153]
- 101444888: interferon-induced protein with tetratricopeptide repeats 1 [K14217]
- OCLN (101445217): occludin [K06088]
- AKT1 (101445813): RAC-alpha serine/threonine-protein kinase [K04456; EC 2.7.11.1]
- CLDN20 (101445859): claudin-20 [K06087]
- IRF9 (101445939): interferon regulatory factor 9 [K04693]
- RSAD2 (101445961): radical S-adenosyl methionine domain-containing protein 2 [K15045]
- PSME3 (101446749): LOW QUALITY PROTEIN: proteasome activator complex subunit 3 [K06698]
- CLDN11 (101447459): claudin-11 [K06087]
- 101447879: interferon alpha [K05414]
- EGFR (105746538): epidermal growth factor receptor [K04361; EC 2.7.10.1]
- 105747350: proteasome activator subunit 3 (PA28 gamma) [K06698]
- 111758627: interferon-induced protein with tetratricopeptide repeats 1 [K14217]
- 111759729: cytochrome c [K08738]
- 111763660: cytochrome c [K08738]
- 111764560: cytochrome c [K08738]

[Compounds on the reference map, across all species]
Phosphatidylinositol-3,4,5-trisphosphate; 2-5A

This pathway is Hepatitis C - Dasypus novemcinctus (nine-banded armadillo).
KEGG pathway dnm05160
Class: Human Diseases > Infectious disease: viral

Hepatitis C virus (HCV) is a major cause of chronic liver disease. The HCV employ several strategies to perturb host cell immunity. After invasion, HCV RNA genome functions directly as an mRNA in the cytoplasm of the host cell and forms membrane-associated replication complexes along with non-structural proteins. Viral RNA can trigger the RIG-I pathway and interferon production during this process. Translated HCV protein products regulate immune response to inhibit the action of interferon. HCV core and NS5A proteins appear to be the most important molecules with regulatory functions that modulate transcription, cellular proliferation, and apoptosis.

[Diseases]
- Hepatitis C (H00413)

[Related pathways]
- PPAR signaling pathway; MAPK signaling pathway; Endocytosis; Apoptosis; Cell adhesion molecule (CAM) interaction; Toll-like receptor signaling pathway; RIG-I-like receptor signaling pathway; JAK-STAT signaling pathway; TNF signaling pathway
